AGE-RAGE signaling pathway in diabetic complications - Bubalus kerabau (carabao)
KEGG pathway bke04933
Organism: Bubalus kerabau (carabao) (Eukaryotes > Animals > Mammals > Artiodactyla)
The steps and any description are KEGG's general ones. This genome's genes are matched to them by orthology.
Only part of this genome's gene assignments is listed here.
Class: Human Diseases > Endocrine and metabolic disease

Interactions and regulation (reference wiring, genes placed by orthology)
* AGT activates AGTR1.
* AGTR1 indirectly activates TGFB2/TGFB3 and TGFB1.
* TGFB1 activates TGFBR2.
* TGFB2/TGFB3 activates TGFBR2.
* TGFBR1 phosphorylates SMAD2/SMAD3.
* SMAD2/SMAD3 activates SMAD4.
* Calcium cation activates PRKCA group (PRKCA, PRKCB, PRKCD, PRKCE, PRKCZ).
* PRKCA group indirectly activates MAPK1/MAPK3, MAPK12 group (MAPK12, MAPK11, MAPK14, MAPK13) and MAPK8/MAPK9/MAPK10 by phosphorylation.
* PRKCA group indirectly activates NOX1/CYBB/NOX4.
* MAPK12 group indirectly activates JUN and RELA/NFKB1.
* MAPK12 group indirectly activates SMAD2/SMAD3 by phosphorylation.
* JUN induces expression of TGFB1, AGER, VEGFA group (VEGFA, VEGFB, VEGFD, VEGFC), 129651384 [CCL2], SERPINE1, SELE, 129625677 [ICAM1], MMP2, IL1B, IL6, CXCL8, TNF, F3, EDN1 and THBD.
* RELA/NFKB1 induces expression of AGER, VEGFA group, 129651384 [CCL2], SERPINE1, SELE, 129625677 [ICAM1], MMP2, IL1B, IL6, CXCL8, TNF, F3, EDN1 and THBD.
* MAPK1/MAPK3 indirectly activates JUN and RELA/NFKB1.
* MAPK1/MAPK3 indirectly activates SMAD2/SMAD3 by phosphorylation.
* MAPK8/MAPK9/MAPK10 indirectly activates JUN and RELA/NFKB1.
* [Protein]-N(epsilon)-(carboxymethyl)lysine/[Protein]-N(epsilon)-(carboxyethyl)lysine/[Protein]-pyrraline activates AGER.
* AGER activates NOX1/CYBB/NOX4.
* AGER indirectly activates PLCD1 group (PLCD1, PLCD4, PLCD3, PLCB2, PLCB1, PLCB4, PLCB3, PLCG1, PLCG2, PLCE1) and PIK3CA group (PIK3CA, PIK3CB, PIK3CD, PIK3R2, PIK3R1, PIK3R3).
* AGER activates JAK2 by phosphorylation.
* PLCD1 group activates Diacylglycerol and D-myo-Inositol 1,4,5-trisphosphate.
* Diacylglycerol activates PRKCA group.
* PIK3CA group indirectly activates AKT2/AKT1/AKT3 and CASP3.
* AKT2/AKT1/AKT3 indirectly activates RELA/NFKB1.
* JAK2 activates STAT3, STAT1/STAT3 and 129648975 [STAT5A]/129648976 [STAT5B] by phosphorylation.
* STAT3 induces expression of PIM1 and NFATC1.
* PIM1 indirectly activates NFATC1.
* STAT1/STAT3 induces expression of COL1A1/COL1A2.
* RAC1/129650209 [CDC42] indirectly activates MAPK8/MAPK9/MAPK10 and MAPK12 group.
* HRAS/KRAS/NRAS indirectly activates MAPK1/MAPK3 and MAPK12 group.
* N-Acylsphingosine indirectly activates MAPK8/MAPK9/MAPK10 and MAPK12 group.
* MAPK12 group indirectly activates FOXO1 and BAX.
* MAPK12 group indirectly inhibits BCL2.
* BAX indirectly activates CASP3.
* BCL2 indirectly activates CASP3.
* MAPK8/MAPK9/MAPK10 indirectly activates FOXO1 and BAX.
* MAPK8/MAPK9/MAPK10 indirectly inhibits BCL2.
* NOS3 indirectly activates MAPK12 group and MAPK8/MAPK9/MAPK10.
* AGER indirectly activates PRKCB.
* PRKCB indirectly activates MAPK8/MAPK9/MAPK10.

Genes
* PIK3CA (129643848): phosphatidylinositol-4,5-bisphosphate 3-kinase catalytic subunit alpha/beta/delta [K00922; EC 2.7.1.153]
* PIK3CB (129644127): phosphatidylinositol-4,5-bisphosphate 3-kinase catalytic subunit alpha/beta/delta [K00922; EC 2.7.1.153]
* PIK3CD (129653077): phosphatidylinositol-4,5-bisphosphate 3-kinase catalytic subunit alpha/beta/delta [K00922; EC 2.7.1.153]
* PLCG1 (129625944): phosphatidylinositol phospholipase C, gamma-1 [K01116; EC 3.1.4.11]
* MMP2 (129631481): matrix metalloproteinase-2 (gelatinase A) [K01398; EC 3.4.24.24]
* CDK4 (129650362): cyclin-dependent kinase 4 [K02089; EC 2.7.11.22]
* BAX (129632171): apoptosis regulator BAX [K02159]
* BCL2 (129636234): apoptosis regulator Bcl-2 [K02161]
* CASP3 (129643179): caspase 3 [K02187; EC 3.4.22.56]
* NFKB1 (129657537): nuclear factor NF-kappa-B p105 subunit [K02580]
* PIK3R2 (129623668): phosphoinositide-3-kinase regulatory subunit alpha/beta/delta [K02649]
* PIK3R1 (129633234): phosphoinositide-3-kinase regulatory subunit alpha/beta/delta [K02649]
* PIK3R3 (129655509): phosphoinositide-3-kinase regulatory subunit alpha/beta/delta [K02649]
* PRKCA (129648527): classical protein kinase C alpha type [K02677; EC 2.7.11.13]
* HRAS (129652171): GTPase HRas [K02833]
* TNF (129647542): tumor necrosis factor superfamily, member 2 [K03156]
* F3 (129655101): coagulation factor III (tissue factor) [K03901]
* THBD (129625585): thrombomodulin [K03907]
* SERPINE1 (129637820): plasminogen activator inhibitor 1 [K03982]
* AGTR1 (129644062): angiotensin II receptor type 1 [K04166]
* MAPK1 (129629641): mitogen-activated protein kinase 1/3 [K04371; EC 2.7.11.24]
* MAPK3 (129637806): mitogen-activated protein kinase 1/3 [K04371; EC 2.7.11.24]
* TGFBR2 (129635368): TGF-beta receptor type-2 [K04388; EC 2.7.11.30]
* RAC1 (129638016): Ras-related C3 botulinum toxin substrate 1 [K04392]
* 129650209: cell division control protein 42 [K04393]
* MAPK8 (129621619): mitogen-activated protein kinase 8/9/10 (c-Jun N-terminal kinase) [K04440; EC 2.7.11.24]
* MAPK9 (129622338): mitogen-activated protein kinase 8/9/10 (c-Jun N-terminal kinase) [K04440; EC 2.7.11.24]
* MAPK10 (129658072): mitogen-activated protein kinase 8/9/10 (c-Jun N-terminal kinase) [K04440; EC 2.7.11.24]
* MAPK12 (129636274): p38 MAP kinase [K04441; EC 2.7.11.24]
* MAPK11 (129636337): p38 MAP kinase [K04441; EC 2.7.11.24]
* MAPK14 (129645985): p38 MAP kinase [K04441; EC 2.7.11.24]
* MAPK13 (129645986): p38 MAP kinase [K04441; EC 2.7.11.24]
* NFATC1 (129636252): nuclear factor of activated T-cells, cytoplasmic 1 [K04446]
* JAK2 (129650039): Janus kinase 2 [K04447; EC 2.7.10.2]
* JUN (129655379): transcription factor AP-1 [K04448]
* AKT2 (129630832): RAC serine/threonine-protein kinase [K04456; EC 2.7.11.1]
* AKT1 (129633877): RAC serine/threonine-protein kinase [K04456; EC 2.7.11.1]
* AKT3 (129652971): RAC serine/threonine-protein kinase [K04456; EC 2.7.11.1]
* SMAD2 (129636127): mothers against decapentaplegic homolog 2 [K04500]
* SMAD4 (129636247): mothers against decapentaplegic homolog 4 [K04501]
* IL1B (129622427): interleukin 1 beta [K04519]
* TGFBR1 (129650307): TGF-beta receptor type-1 [K04674; EC 2.7.11.30]
* STAT3 (129648973): signal transducer and activator of transcription 3 [K04692]
* PIM1 (129645959): proto-oncogene serine/threonine-protein kinase Pim-1 [K04702; EC 2.7.11.1]
* RELA (129652322): transcription factor p65 [K04735]
* IL6 (129659014): interleukin 6 [K05405]
* VEGFA (129645852): vascular endothelial growth factor A [K05448]
* VEGFD (129640263): vascular endothelial growth factor C/D [K05449]
* VEGFC (129643218): vascular endothelial growth factor C/D [K05449]
* FN1 (129646738): fibronectin 1 [K05717]
* PLCD1 (129635531): phosphatidylinositol phospholipase C, delta [K05857; EC 3.1.4.11]
* PLCD4 (129646764): phosphatidylinositol phospholipase C, delta [K05857; EC 3.1.4.11]
* PLCD3 (129648884): phosphatidylinositol phospholipase C, delta [K05857; EC 3.1.4.11]
* PLCB2 (129621219): phosphatidylinositol phospholipase C, beta [K05858; EC 3.1.4.11]
* PLCB1 (129625261): phosphatidylinositol phospholipase C, beta [K05858; EC 3.1.4.11]
* PLCB4 (129625265): phosphatidylinositol phospholipase C, beta [K05858; EC 3.1.4.11]
* PLCB3 (129652380): phosphatidylinositol phospholipase C, beta [K05858; EC 3.1.4.11]
* PLCG2 (129630901): phosphatidylinositol phospholipase C, gamma-2 [K05859; EC 3.1.4.11]
* PLCE1 (129637053): phosphatidylinositol phospholipase C, epsilon [K05860; EC 3.1.4.11]
* PRKCD (129635170): novel protein kinase C delta type [K06068; EC 2.7.11.13]
* COL1A1 (129649136): collagen type I alpha [K06236]
* COL1A2 (129658894): collagen type I alpha [K06236]
* COL4A2 (129624769): collagen type IV alpha [K06237]
* COL4A1 (129624770): collagen type IV alpha [K06237]
* COL4A6 (129639626): collagen type IV alpha [K06237]
* COL4A5 (129639629): collagen type IV alpha [K06237]
* COL4A4 (129646834): collagen type IV alpha [K06237]
* COL4A3 (129646838): collagen type IV alpha [K06237]
* 129625677: intercellular adhesion molecule 1 [K06490]
* SELE (129653978): selectin, endothelial cell [K06494]
* CDKN1B (129645437): cyclin-dependent kinase inhibitor 1B [K06624]
* FOXO1 (129624406): forkhead box protein O1 [K07201]
* KRAS (129646279): GTPase KRas [K07827]
* NRAS (129654901): GTPase NRas [K07828]
* NOX1 (129640409): NADPH oxidase 1 [K08008]
* AGT (129622197): angiotensinogen [K09821]
* CXCL8 (129657274): interleukin 8 [K10030]
* STAT1 (129646568): signal transducer and activator of transcription 1 [K11220]
* 129648975: signal transducer and activator of transcription 5A [K11223]
* 129648976: signal transducer and activator of transcription 5B [K11224]
* NOS3 (129659660): nitric-oxide synthase, endothelial [K13242; EC 1.14.13.39]
* TGFB1 (129631697): transforming growth factor beta-1 [K13375]
* TGFB2 (129652852): transforming growth factor beta-2 [K13376]
* TGFB3 (129621827): transforming growth factor beta-3 [K13377]
* 129651384: C-C motif chemokine 2 [K14624]
* EDN1 (129647416): endothelin-1 [K16366]
* VEGFB (129652382): vascular endothelial growth factor B [K16858]
* PRKCE (129623007): novel protein kinase C epsilon type [K18050; EC 2.7.11.13]
* PRKCZ (129653139): atypical protein kinase C zeta type [K18952; EC 2.7.11.13]
* PRKCB (129637479): classical protein kinase C beta type [K19662; EC 2.7.11.13]
* AGER (129645778): receptor for advanced glycosylation end products [K19722]
* CYBB (129639315): NADPH oxidase 2 [K21421; EC 1.-.-.-]
* NOX4 (129652694): NADPH oxidase 4 [K21423; EC 1.6.3.-]
* SMAD3 (129620931): mothers against decapentaplegic homolog 3 [K23605]
